Pathway: Folate biosynthesis - Candidatus Nitrosymbiomonas proteolyticus
KEGG pathway npy00790
Organism: Candidatus Nitrosymbiomonas proteolyticus (Prokaryotes > Bacteria > Armatimonadota > Nitrosymbiomonas)
Genes are placed on KEGG's reference pathway by orthology. The organism may not use every step.
Class: Metabolism > Metabolism of cofactors and vitamins

[PreQ1 biosynthesis, GTP => 7-Aminomethyl-7-deazaguanine (module M00988, complete in this genome)]
(1) GTP => Formamidopyrimidine nucleoside triphosphate. GTP + H2O <=> Formamidopyrimidine nucleoside triphosphate (R00428, EC 3.5.4.16). Catalysed by GTP cyclohydrolase IB: NPRO_14480.
(2) Formamidopyrimidine nucleoside triphosphate => 2,5-Diaminopyrimidine nucleoside triphosphate. Formamidopyrimidine nucleoside triphosphate + H2O <=> 2,5-Diaminopyrimidine nucleoside triphosphate + Formate (R05046, EC 3.5.4.16). Catalysed by GTP cyclohydrolase IB: NPRO_14480.
(3) 2,5-Diaminopyrimidine nucleoside triphosphate <=> 2,5-Diamino-6-(5'-triphosphoryl-3',4'-trihydroxy-2'-oxopentyl)-amino-4-oxopyrimidine (R05048, EC 3.5.4.16). Catalysed by GTP cyclohydrolase IB: NPRO_14480.
(4) 2,5-Diamino-6-(5'-triphosphoryl-3',4'-trihydroxy-2'-oxopentyl)-amino-4-oxopyrimidine => 7,8-Dihydroneopterin 3'-triphosphate. 7,8-Dihydroneopterin 3'-triphosphate + H2O <=> 2,5-Diamino-6-(5'-triphosphoryl-3',4'-trihydroxy-2'-oxopentyl)-amino-4-oxopyrimidine (R04639, EC 3.5.4.16). Catalysed by GTP cyclohydrolase IB: NPRO_14480.
(5) 7,8-Dihydroneopterin 3'-triphosphate => 6-Carboxy-5,6,7,8-tetrahydropterin. 7,8-Dihydroneopterin 3'-triphosphate + H2O <=> 6-Carboxy-5,6,7,8-tetrahydropterin + Acetaldehyde + Triphosphate (R09959, EC 4.1.2.50). Catalysed by 6-pyruvoyltetrahydropterin/6-carboxytetrahydropterin synthase: NPRO_09300, NPRO_24400.
(6) 6-Carboxy-5,6,7,8-tetrahydropterin => 7-Carboxy-7-carbaguanine. 6-Carboxy-5,6,7,8-tetrahydropterin <=> 7-Carboxy-7-carbaguanine + Ammonia (R10002, EC 4.3.99.3). Catalysed by 7-carboxy-7-deazaguanine synthase: NPRO_09560.
(7) 7-Carboxy-7-carbaguanine => 7-Cyano-7-carbaguanine. 2 ATP + Ammonia + 7-Carboxy-7-carbaguanine <=> 2 AMP + 2 Diphosphate + 7-Cyano-7-carbaguanine (R09978, EC 6.3.4.20). Catalysed by 7-cyano-7-deazaguanine synthase: NPRO_09550.
(8) 7-Cyano-7-carbaguanine => 7-Aminomethyl-7-carbaguanine. 7-Aminomethyl-7-carbaguanine + 2 NADP+ <=> 7-Cyano-7-carbaguanine + 2 NADPH + 2 H+ (R07605, EC 1.7.1.13). Catalysed by 7-cyano-7-deazaguanine reductase: NPRO_03610.

[Tetrahydrofolate biosynthesis, GTP => THF (module M00126, partly present)]
(1) GTP => Formamidopyrimidine nucleoside triphosphate. Reaction R00428 (NPRO_14480), as in step 1 of module M00988.
(2) Formamidopyrimidine nucleoside triphosphate => 2,5-Diaminopyrimidine nucleoside triphosphate. Reaction R05046 (NPRO_14480), as in step 2 of module M00988.
(3) 2,5-Diaminopyrimidine nucleoside triphosphate => 2,5-Diamino-6-(5'-triphosphoryl-3',4'-trihydroxy-2'-oxopentyl)-amino-4-oxopyrimidine. Reaction R05048 (NPRO_14480), as in step 3 of module M00988.
(4) 2,5-Diamino-6-(5'-triphosphoryl-3',4'-trihydroxy-2'-oxopentyl)-amino-4-oxopyrimidine => 7,8-Dihydroneopterin 3'-triphosphate. Reaction R04639 (NPRO_14480), as in step 4 of module M00988.
(5) 7,8-Dihydroneopterin 3'-triphosphate => Dihydroneopterin phosphate. Reaction R04638. No gene is listed for this step.
(6) Dihydroneopterin phosphate => 7,8-Dihydroneopterin. Reaction R04621. No gene is listed for this step.
* Alternative to steps 5-6: 7,8-Dihydroneopterin 3'-triphosphate => 7,8-Dihydroneopterin. 7,8-Dihydroneopterin 3'-triphosphate + 3 H2O <=> 7,8-Dihydroneopterin + 3 Orthophosphate (R04620, EC 3.1.3.1). Catalysed by alkaline phosphatase: NPRO_20710.
(7) 7,8-Dihydroneopterin => 6-(Hydroxymethyl)-7,8-dihydropterin. 7,8-Dihydroneopterin <=> Glycolaldehyde + 6-(Hydroxymethyl)-7,8-dihydropterin (R03504, EC 4.1.2.25). Catalysed by 7,8-dihydroneopterin aldolase/epimerase/oxygenase: NPRO_24160.
(8) 6-(Hydroxymethyl)-7,8-dihydropterin => 6-Hydroxymethyl-7,8-dihydropterin diphosphate. ATP + 6-(Hydroxymethyl)-7,8-dihydropterin <=> AMP + 6-Hydroxymethyl-7,8-dihydropterin diphosphate (R03503, EC 2.7.6.3). Catalysed by 2-amino-4-hydroxy-6-hydroxymethyldihydropteridine diphosphokinase: NPRO_05530.
(9) From the product of step 7: 6-(Hydroxymethyl)-7,8-dihydropterin => Dihydropteroate. 6-(Hydroxymethyl)-7,8-dihydropterin + 4-Aminobenzoate <=> Dihydropteroate + H2O (R03066, EC 2.5.1.15). Catalysed by dihydropteroate synthase: NPRO_11390.
(10) From the product of step 8: 6-Hydroxymethyl-7,8-dihydropterin diphosphate => Dihydropteroate. 6-Hydroxymethyl-7,8-dihydropterin diphosphate + 4-Aminobenzoate <=> Diphosphate + Dihydropteroate (R03067, EC 2.5.1.15). Catalysed by dihydropteroate synthase: NPRO_11390.
(11) Dihydropteroate => Dihydrofolate. ATP + Dihydropteroate + L-Glutamate <=> ADP + Orthophosphate + Dihydrofolate (R02237, EC 6.3.2.12, 6.3.2.17). Catalysed by dihydrofolate synthase / folylpolyglutamate synthase: NPRO_17200.
(12) Dihydrofolate <=> Tetrahydrofolate. Reaction R00936 or R00939. No gene is listed for this step.

[Molybdenum cofactor biosynthesis, GTP => molybdenum cofactor (module M00880, partly present)]
(1) GTP => (8S)-3',8-Cyclo-7,8-dihydroguanosine 5'-triphosphate. GTP + S-Adenosyl-L-methionine + Reduced acceptor <=> (8S)-3',8-Cyclo-7,8-dihydroguanosine 5'-triphosphate + 5'-Deoxyadenosine + L-Methionine + Acceptor (R09394, EC 4.1.99.22). Catalysed by GTP 3',8-cyclase: NPRO_13660.
(2) (8S)-3',8-Cyclo-7,8-dihydroguanosine 5'-triphosphate => Precursor Z. (8S)-3',8-Cyclo-7,8-dihydroguanosine 5'-triphosphate + H2O <=> Precursor Z + Diphosphate (R11372, EC 4.6.1.17). Catalysed by cyclic pyranopterin monophosphate synthase: NPRO_13650.
(3) Precursor Z => Molybdopterin. Precursor Z + 2 Thiocarboxy-[sulfur-carrier protein] <=> Molybdopterin + 2 Sulfur-carrier protein (R09395, EC 2.8.1.12). Catalysed by molybdopterin synthase catalytic subunit: NPRO_13620.
(4) Molybdopterin => Adenylated molybdopterin. Reaction R09726. No gene is listed for this step.
(5) Adenylated molybdopterin => Molybdoenzyme molybdenum cofactor. Adenylated molybdopterin + Molybdate <=> Molybdoenzyme molybdenum cofactor + AMP + H2O (R09735, EC 2.10.1.1). Catalysed by molybdopterin molybdotransferase: NPRO_13640.

[Further reactions]
* GTP => 2,5-Diamino-6-(5-phospho-D-ribosylamino)pyrimidin-4(3H)-one. GTP + 4 H2O <=> Formate + 2,5-Diamino-6-(5-phospho-D-ribosylamino)pyrimidin-4(3H)-one + 2 Orthophosphate (R00425, EC 3.5.4.25). Catalysed by 3,4-dihydroxy 2-butanone 4-phosphate synthase / GTP cyclohydrolase II: NPRO_03270.
* 7,8-Dihydroneopterin 3'-triphosphate => 6-Pyruvoyltetrahydropterin. 7,8-Dihydroneopterin 3'-triphosphate <=> 6-Pyruvoyltetrahydropterin + Triphosphate (R04286, EC 4.2.3.12). Catalysed by 6-pyruvoyltetrahydropterin/6-carboxytetrahydropterin synthase: NPRO_09300, NPRO_24400.
* 7,8-Dihydroneopterin => 7,8-Dihydroxanthopterin. 7,8-Dihydroneopterin + Oxygen <=> 7,8-Dihydroxanthopterin + Formate + Glycolaldehyde (R11037, EC 1.13.11.81). Catalysed by 7,8-dihydroneopterin aldolase/epimerase/oxygenase: NPRO_24160.
* 7,8-Dihydroneopterin <=> 7,8-Dihydromonapterin (R11073, EC 5.1.99.8). Catalysed by 7,8-dihydroneopterin aldolase/epimerase/oxygenase: NPRO_24160.
* Tetrahydrofolate <=> THF-L-glutamate. ATP + Tetrahydrofolate + L-Glutamate <=> ADP + Orthophosphate + THF-L-glutamate (R00942, EC 6.3.2.17). Catalysed by dihydrofolate synthase / folylpolyglutamate synthase: NPRO_17200.
* Tetrahydrobiopterin => 4a-Hydroxytetrahydrobiopterin. L-Phenylalanine + Tetrahydrobiopterin + Oxygen <=> L-Tyrosine + 4a-Hydroxytetrahydrobiopterin (R07211, EC 1.14.16.1). Catalysed by phenylalanine-4-hydroxylase: NPRO_18120.
* 4a-Hydroxytetrahydrobiopterin => Dihydrobiopterin. 4a-Hydroxytetrahydrobiopterin <=> Dihydrobiopterin + H2O (R04734, EC 4.2.1.96). Catalysed by 4a-hydroxytetrahydrobiopterin dehydratase: NPRO_10850.
* Molybdoenzyme molybdenum cofactor => Guanylyl molybdenum cofactor. Molybdoenzyme molybdenum cofactor + GTP <=> Guanylyl molybdenum cofactor + Diphosphate (R11581, EC 2.7.7.77). Catalysed by molybdenum cofactor guanylyltransferase: NPRO_12940.
* Molybdoenzyme molybdenum cofactor => Cytidylyl molybdenum cofactor. Molybdoenzyme molybdenum cofactor + CTP <=> Cytidylyl molybdenum cofactor + Diphosphate (R11582, EC 2.7.7.76). Catalysed by molybdenum cofactor cytidylyltransferase: NPRO_21790.
* Chorismate => 4-Amino-4-deoxychorismate. Chorismate + L-Glutamine <=> 4-Amino-4-deoxychorismate + L-Glutamate (R01716, EC 2.6.1.85). Catalysed by para-aminobenzoate synthetase component II: NPRO_07320; para-aminobenzoate synthetase / 4-amino-4-deoxychorismate lyase: NPRO_04850.
* 4-Amino-4-deoxychorismate => 4-Aminobenzoate. 4-Amino-4-deoxychorismate <=> 4-Aminobenzoate + Pyruvate (R05553, EC 4.1.3.38). Catalysed by para-aminobenzoate synthetase / 4-amino-4-deoxychorismate lyase: NPRO_04850.
* THF-polyglutamate <=> THF-polyglutamate. ATP + THF-polyglutamate(n) + L-Glutamate <=> ADP + Orthophosphate + THF-polyglutamate(n+1) (R04241, EC 6.3.2.17). Catalysed by dihydrofolate synthase / folylpolyglutamate synthase: NPRO_17200.

[Modules complete in this genome]
* PreQ1 biosynthesis, GTP => 7-Aminomethyl-7-deazaguanine (M00988)
